Cellular respiration > oxidative phosphorylation > ATP synthase complex > assembly > chaperone (ATP12)
Acer truncatum, MapMan bin assignment (PLAZA 5.0)

Identifier: 2.4.6.3.3
Parent bin: Cellular respiration > oxidative phosphorylation > ATP synthase complex > assembly

Genes assigned to this bin (8):
- Atru.chr1.36
- Atru.chr11.190
- Atru.chr2.3725
- Atru.chr2.563
- Atru.chr3.2666
- Atru.chr4.450
- Atru.chr6.2473
- Atru.chr7.121
